Parkinson disease - Trichosurus vulpecula (common brushtail)
KEGG pathway tvp05012
Organism: Trichosurus vulpecula (common brushtail) (Eukaryotes > Animals > Mammals > other Metatheria)
The steps and any description are KEGG's general ones. This genome's genes are matched to them by orthology.
Class: Human Diseases > Neurodegenerative disease

## Interactions and regulation (reference wiring, genes placed by orthology)
UBA1/UBA7 binds RPS27A group (RPS27A, 118838568 [RP-L40e], 118844844 [RP-L40e], 118846974 [RP-L40e], 118852356 [RP-L40e], 118830031 [RP-S27Ae], 118843209 [RP-S27Ae], 118846175 [RP-S27Ae]).
PRKN has lost its interaction with UBE2L3/UBE2L6/118829889 [UBE2L3], the complex of PSMA6 group (PSMA6, PSMA2, PSMA4, PSMA8, PSMA7, PSMA5, PSMA1, PSMA3, PSMB7, PSMB3, PSMB4, 118853664 [PSMA1], 118836932 [PSMB7], 118830963 [PSMB3], 118828009 [PSMB5], 118845852 [PSMB4]) + PSMC2 group (PSMC2, PSMC1, PSMC4, PSMC6, PSMC3, PSMC5, PSMD2, PSMD1, PSMD3, PSMD9, PSMD12, PSMD11, PSMD6, PSMD7, PSMD13, PSMD14, PSMD8, ADRM1, SEM1, 118837977 [PSMC6], 118852076 [PSMD4], 118833449 [PSMD14], 118843341 [PSMD8]), GPR37, SEPTIN5/118833316 [SEPT5] and SNCAIP.
UBE2L3/UBE2L6/118829889 [UBE2L3] binds RPS27A group.
RPS27A group binds RPS27A group.
Adenosine activates ADORA2A.
ADORA2A activates GNAL/GNAS.
GNAL/GNAS activates ADCY5.
ADCY5 activates 3',5'-Cyclic AMP.
3',5'-Cyclic AMP activates PRKACA/PRKACB/118838058 [PKA].
Calcium cation activates CALM1 group (CALM1, CALML4, CALML6, CALM3, CALM2, 118831351 [CALM], 118834006 [CALM], 118840414 [CALM], 118843074 [CALM], 118850235 [CALM], 118850478 [CALM]).
CALM1 group activates CAMK2G group (CAMK2G, CAMK2B, CAMK2A, CAMK2D).
CAMK2G group activates MAPT by phosphorylation.
PRKN activates PLCG1.
PLCG1 activates D-myo-Inositol 1,4,5-trisphosphate and Diacylglycerol.
D-myo-Inositol 1,4,5-trisphosphate activates ITPR1/ITPR2/ITPR3.
ITPR1/ITPR2/ITPR3 activates Calcium cation.
HSPA5 inhibits ATF6, ERN1 and EIF2AK3.
ATF6 induces expression of DDIT3.
EIF2AK3 activates EIF2S1.
EIF2S1 activates ATF4.
ATF4 induces expression of DDIT3.
ERN1 activates XBP1.
PRKN has lost its interaction with MAOA/118836143 [MAO].
Dopamine has lost its interaction with DRD2 and DRD1.
DRD2 has lost its interaction with GNAI2/GNAI1/GNAI3.
GNAI2/GNAI1/GNAI3 has lost its interaction with ADCY5.
DRD1 has lost its interaction with GNAL/GNAS.
GNAL/GNAS has lost its interaction with ADCY5.
ADCY5 has lost its interaction with 3',5'-Cyclic AMP.
3',5'-Cyclic AMP has lost its interaction with PRKACA/PRKACB/118838058 [PKA].
Rotenone inhibits ND1 group (ND1, ND2, ND3, ND4, ND4L, ND5, ND6, NDUFV1, NDUFV2, NDUFV3, NDUFA2, COXFA4L2, COXFA4, NDUFA5, NDUFA6, NDUFA8, NDUFA9, NDUFA10, NDUFAB1, NDUFA11, NDUFA12, NDUFA13, NDUFB3, NDUFB4, NDUFB6, NDUFB8, NDUFB9, NDUFB10, NDUFB11, NDUFS1, NDUFS2, NDUFS3, NDUFS4, NDUFS5, NDUFS7, NDUFS8, NDUFC1, 118857234 [NDUFV2], 118850093 [NDUFA2], 118837312 [NDUFA4], 118853602 [NDUFA5], 118830234 [NDUFA6], 118856376 [NDUFA7], 118846359 [NDUFB1], 118838773 [NDUFB5], 118831775 [NDUFB8], 118847342 [NDUFB11]).
Manganese inhibits SDHA group (SDHA, SDHB, SDHC, SDHD).
1-Methyl-4-phenylpyridinium inhibits ND1 group.
PINK1 inhibits ND1 group.
Calcium cation activates VDAC1 group (VDAC1, SLC25A6, SLC25A31, SLC25A4, PPIF, VDAC2, VDAC3, 118840413 [SLC25A4S], 118856998 [SLC25A4S], 118835581 [VDAC3]).
PINK1 has lost its interaction with HTRA2.
APAF1 activates CASP9.
CASP9 activates CASP3/118853360 [CASP3].
Maneb inhibits CYTB group (CYTB, 118831202 [QCR1], 118834032 [QCR2], 118843545 [QCR8], 118831410 [QCR9]).
PINK1 has lost its interaction with PRKN.
PRKN has lost its interaction with MFN1/MFN2.
PARK7 has lost its interaction with BCL2L1.
BCL2L1 has lost its interaction with BAX.
PRKN has lost its interaction with BAX.
118846214 [TUBA] group (118846214 [TUBA], 118846251 [TUBA], 118848428 [TUBA], 118852010 [TUBA]) binds TUBB2B group (TUBB2B, TUBB4B, TUBB3, TUBB1, TUBB6, TUBB4A, TUBB, 118829841 [TUBB], 118837789 [TUBB], 118850031 [TUBB], 118853228 [TUBB]).
Reactive oxygen species inhibits KEAP1.
KEAP1 inhibits NFE2L2.
DAXX has lost its interaction with PARK7 and TP53.
PARK7 has lost its interaction with the complex of DAXX + MAP3K5, NFE2L2 and TP53.
TP53 induces expression of DUSP1.
The complex of DAXX + MAP3K5 activates MAPK8/MAPK9/MAPK10.

## Genes
SDHA (118846489): succinate dehydrogenase (ubiquinone) flavoprotein subunit [K00234; EC 1.3.5.1]
SDHB (118838936): succinate dehydrogenase (ubiquinone) iron-sulfur subunit [K00235; EC 1.3.5.1]
SDHC (118857134): succinate dehydrogenase (ubiquinone) cytochrome b560 subunit [K00236]
SDHD (118837806): succinate dehydrogenase (ubiquinone) membrane anchor subunit [K00237]
118836143: monoamine oxidase [K00274; EC 1.4.3.4]
MAOA (118837385): amine oxidase [flavin-containing] A [K00274; EC 1.4.3.4]
CYTB (803536): ubiquinol-cytochrome c reductase cytochrome b subunit [K00412]
118831202: ubiquinol-cytochrome c reductase core subunit 1 [K00414]
118834032: ubiquinol-cytochrome c reductase core subunit 2 [K00415]
118843545: cytochrome b-c1 complex subunit 8 [K00418]
118831410: ubiquinol-cytochrome c reductase subunit 9 [K00419]
PLCG1 (118840765): phosphatidylinositol phospholipase C, gamma-1 [K01116; EC 3.1.4.11]
APAF1 (118852280): apoptotic protease-activating factor [K02084]
ATP8 (803534): F-type H+-transporting ATPase subunit 8 [K02125]
ATP6 (803537): F-type H+-transporting ATPase subunit a [K02126]
ATP5PB (118855872): F-type H+-transporting ATPase subunit b [K02127]
ATP5MC3 (118837821): ATP synthase F(0) complex subunit C3, mitochondrial [K02128]
118843883: ATP synthase F(0) complex subunit C2, mitochondrial-like [K02128]
ATP5MC1 (118845447): ATP synthase F(0) complex subunit C1, mitochondrial [K02128]
118848320: ATP synthase F(0) complex subunit C2, mitochondrial-like [K02128]
118834075: F-type H+-transporting ATPase subunit 6 [K02131]
ATP5PF (118840429): F-type H+-transporting ATPase subunit 6 [K02131]
ATP5F1A (118850108): F-type H+-transporting ATPase subunit alpha [K02132]
118853556: F-type H+-transporting ATPase subunit alpha [K02132]
ATP5F1B (118850426): F-type H+-transporting ATPase subunit beta [K02133; EC 7.1.2.2]
ATP5F1E (118841122): F-type H+-transporting ATPase subunit epsilon [K02135]
118853554: F-type H+-transporting ATPase subunit epsilon [K02135]
ATP5F1C (118850595): F-type H+-transporting ATPase subunit gamma [K02136]
118838256: F-type H+-transporting ATPase subunit O [K02137]
ATP5PO (118839380): F-type H+-transporting ATPase subunit O [K02137]
118831468: ATP synthase subunit d, mitochondrial-like [K02138]
118835241: ATP synthase subunit d, mitochondrial-like isoform X1 [K02138]
BAX (118838441): apoptosis regulator BAX [K02159]
CALM1 (118828114): (RefSeq) LOW QUALITY PROTEIN: calmodulin-1 [K02183]
CALML4 (118828843): (RefSeq) calmodulin-like protein 4 [K02183]
118831351: calmodulin-1-like [K02183]
118834006: calmodulin-1-like [K02183]
CALML6 (118835477): (RefSeq) calmodulin-like protein 6 [K02183]
CALM3 (118840117): (RefSeq) calmodulin-3 [K02183]
118840414: calmodulin-1-like [K02183]
CALM2 (118842940): (RefSeq) calmodulin-2 [K02183]
118843074: neo-calmodulin-like [K02183]
118850235: calmodulin-1-like [K02183]
118850478: calmodulin-A-like [K02183]
CASP3 (118853359): caspase 3 [K02187; EC 3.4.22.56]
118853360: caspase 3 [K02187; EC 3.4.22.56]
COX1 (803526): cytochrome c oxidase subunit 1 [K02256; EC 7.1.1.9]
COX3 (803530): cytochrome c oxidase subunit 3 [K02262]
118853668: cytochrome c oxidase subunit 4 isoform 1, mitochondrial-like [K02263]
118827856: cytochrome c oxidase subunit 6c [K02268]
118857788: uncharacterized protein LOC118857788 [K02270]
118839086: cytochrome c oxidase subunit 7C, mitochondrial [K02272]
DAXX (118858797): death-associated protein 6 [K02308]
118853664: 20S proteasome subunit alpha 6 [K02725; EC 3.4.25.1]
PSMA1 (118854504): 20S proteasome subunit alpha 6 [K02725; EC 3.4.25.1]
PSMA2 (118831886): 20S proteasome subunit alpha 2 [K02726; EC 3.4.25.1]
PSMA3 (118828723): 20S proteasome subunit alpha 7 [K02727; EC 3.4.25.1]
PSMA4 (118829995): 20S proteasome subunit alpha 3 [K02728; EC 3.4.25.1]
PSMA5 (118858169): 20S proteasome subunit alpha 5 [K02729; EC 3.4.25.1]
PSMA6 (118844520): 20S proteasome subunit alpha 1 [K02730; EC 3.4.25.1]
PSMA8 (118831528): 20S proteasome subunit alpha 4 [K02731; EC 3.4.25.1]
PSMA7 (118841359): 20S proteasome subunit alpha 4 [K02731; EC 3.4.25.1]
118830963: 20S proteasome subunit beta 3 [K02735; EC 3.4.25.1]
PSMB3 (118846157): 20S proteasome subunit beta 3 [K02735; EC 3.4.25.1]
118845852: 20S proteasome subunit beta 7 [K02736; EC 3.4.25.1]
PSMB4 (118857232): 20S proteasome subunit beta 7 [K02736; EC 3.4.25.1]
118828009: LOW QUALITY PROTEIN: proteasome subunit beta type-5-like [K02737; EC 3.4.25.1]
118836932: 20S proteasome subunit beta 2 [K02739; EC 3.4.25.1]
PSMB7 (118841513): 20S proteasome subunit beta 2 [K02739; EC 3.4.25.1]
118838568: ubiquitin-like [K02927]
118844844: ubiquitin-60S ribosomal protein L40-like [K02927]
118846974: ubiquitin-60S ribosomal protein L40-like [K02927]
118852356: ubiquitin-60S ribosomal protein L40-like [K02927]
118830031: ubiquitin-40S ribosomal protein S27a-like [K02977]
RPS27A (118841518): ubiquitin-40S ribosomal protein S27a [K02977]
118843209: ubiquitin-like [K02977]
118846175: ubiquitin-40S ribosomal protein S27a-like [K02977]
PSMD2 (118856797): 26S proteasome regulatory subunit N1 [K03028]
118852076: 26S proteasome regulatory subunit N10 [K03029]
118833449: 26S proteasome regulatory subunit N11 [K03030]
PSMD14 (118839321): 26S proteasome regulatory subunit N11 [K03030]
PSMD8 (118840404): 26S proteasome regulatory subunit N12 [K03031]
118843341: 26S proteasome regulatory subunit N12 [K03031]
PSMD1 (118856580): 26S proteasome regulatory subunit N2 [K03032]
PSMD3 (118848266): 26S proteasome regulatory subunit N3 [K03033]
PSMD12 (118848141): 26S proteasome regulatory subunit N5 [K03035]
PSMD11 (118856878): 26S proteasome regulatory subunit N6 [K03036]
PSMD6 (118831905): 26S proteasome regulatory subunit N7 [K03037]
PSMD7 (118843853): 26S proteasome regulatory subunit N8 [K03038]
PSMD13 (118855397): 26S proteasome regulatory subunit N9 [K03039]
PSMC2 (118852066): 26S proteasome regulatory subunit T1 [K03061]
PSMC1 (118828753): 26S proteasome regulatory subunit T2 [K03062]
PSMC4 (118839039): 26S proteasome regulatory subunit T3 [K03063]
118837977: 26S proteasome regulatory subunit T4 [K03064]
PSMC6 (118843016): 26S proteasome regulatory subunit T4 [K03064]
PSMC3 (118854414): 26S proteasome regulatory subunit T5 [K03065]
PSMC5 (118846464): 26S proteasome regulatory subunit T6 [K03066]
UBA1 (118833354): ubiquitin-activating enzyme E1 [K03178; EC 6.2.1.45]
EIF2S1 (118828147): translation initiation factor 2 subunit 1 [K03237]
ND1 (803525): NADH-ubiquinone oxidoreductase chain 1 [K03878; EC 7.1.1.2]
ND2 (803527): NADH-ubiquinone oxidoreductase chain 2 [K03879; EC 7.1.1.2]
ND3 (803532): NADH-ubiquinone oxidoreductase chain 3 [K03880; EC 7.1.1.2]
ND4 (803531): NADH-ubiquinone oxidoreductase chain 4 [K03881; EC 7.1.1.2]
ND4L (803528): NADH-ubiquinone oxidoreductase chain 4L [K03882; EC 7.1.1.2]
ND5 (803529): NADH-ubiquinone oxidoreductase chain 5 [K03883; EC 7.1.1.2]
ND6 (803533): NADH-ubiquinone oxidoreductase chain 6 [K03884; EC 7.1.1.2]
NDUFS1 (118846101): NADH dehydrogenase (ubiquinone) Fe-S protein 1 [K03934; EC 7.1.1.2]
NDUFS2 (118858038): NADH dehydrogenase (ubiquinone) Fe-S protein 2 [K03935; EC 7.1.1.2]
NDUFS3 (118852895): NADH dehydrogenase (ubiquinone) Fe-S protein 3 [K03936; EC 7.1.1.2]
NDUFS4 (118851019): NADH dehydrogenase (ubiquinone) Fe-S protein 4 [K03937]
NDUFS5 (118835620): NADH dehydrogenase [ubiquinone] iron-sulfur protein 5 [K03938]
NDUFS7 (118833848): NADH dehydrogenase (ubiquinone) Fe-S protein 7 [K03940; EC 7.1.1.2]
NDUFS8 (118853694): NADH dehydrogenase (ubiquinone) Fe-S protein 8 [K03941; EC 7.1.1.2]
NDUFV1 (118855388): NADH dehydrogenase (ubiquinone) flavoprotein 1 [K03942; EC 7.1.1.2]
NDUFV2 (118845956): NADH dehydrogenase (ubiquinone) flavoprotein 2 [K03943; EC 7.1.1.2]
118857234: NADH dehydrogenase (ubiquinone) flavoprotein 2 [K03943; EC 7.1.1.2]
NDUFV3 (118838494): NADH dehydrogenase (ubiquinone) flavoprotein 3 [K03944]
NDUFA2 (118841644): NADH dehydrogenase (ubiquinone) 1 alpha subcomplex subunit 2 [K03946]
118850093: NADH dehydrogenase (ubiquinone) 1 alpha subcomplex subunit 2 [K03946]
118837312: NADH dehydrogenase (ubiquinone) 1 alpha subcomplex subunit 4 [K03948]
COXFA4L2 (118850551): NADH dehydrogenase (ubiquinone) 1 alpha subcomplex subunit 4 [K03948]
COXFA4 (118852070): NADH dehydrogenase (ubiquinone) 1 alpha subcomplex subunit 4 [K03948]
NDUFA5 (118850455): NADH dehydrogenase (ubiquinone) 1 alpha subcomplex subunit 5 [K03949]
118853602: NADH dehydrogenase (ubiquinone) 1 alpha subcomplex subunit 5 [K03949]
118830234: NADH dehydrogenase (ubiquinone) 1 alpha subcomplex subunit 6 [K03950]
NDUFA6 (118851553): NADH dehydrogenase (ubiquinone) 1 alpha subcomplex subunit 6 [K03950]
118856376: NADH dehydrogenase [ubiquinone] 1 alpha subcomplex subunit 7-like [K03951]
NDUFA8 (118840755): NADH dehydrogenase (ubiquinone) 1 alpha subcomplex subunit 8 [K03952]
NDUFA9 (118850342): NADH dehydrogenase (ubiquinone) 1 alpha subcomplex subunit 9 [K03953]
NDUFA10 (118858088): NADH dehydrogenase (ubiquinone) 1 alpha subcomplex subunit 10 [K03954]
NDUFAB1 (118830612): NADH dehydrogenase (ubiquinone) 1 alpha/beta subcomplex 1, acyl-carrier protein [K03955]
NDUFA11 (118828289): NADH dehydrogenase (ubiquinone) 1 alpha subcomplex subunit 11 [K03956]
118846359: NADH dehydrogenase [ubiquinone] 1 beta subcomplex subunit 1 [K03957]
NDUFB3 (118847765): NADH dehydrogenase (ubiquinone) 1 beta subcomplex subunit 3 [K03959]
NDUFB4 (118840062): NADH dehydrogenase (ubiquinone) 1 beta subcomplex subunit 4 [K03960]
118838773: NADH dehydrogenase [ubiquinone] 1 beta subcomplex subunit 5, mitochondrial-like [K03961]
NDUFB6 (118830668): NADH dehydrogenase (ubiquinone) 1 beta subcomplex subunit 6 [K03962]
NDUFB8 (118830342): NADH dehydrogenase (ubiquinone) 1 beta subcomplex subunit 8 [K03964]
118831775: NADH dehydrogenase (ubiquinone) 1 beta subcomplex subunit 8 [K03964]
NDUFB9 (118856026): NADH dehydrogenase (ubiquinone) 1 beta subcomplex subunit 9 [K03965]
NDUFB10 (118830588): NADH dehydrogenase (ubiquinone) 1 beta subcomplex subunit 10 [K03966]
NDUFC1 (118853986): NADH dehydrogenase (ubiquinone) 1 subunit C1 [K03967]
DRD1 (118844339): dopamine receptor D1 [K04144]
DRD2 (118839093): dopamine receptor D2 [K04145]
GPR37 (118851821): prosaposin receptor [K04243]
ADORA2A (118833468): adenosine receptor A2a [K04266]
118838058: protein kinase A [K04345; EC 2.7.11.11]
PRKACA (118847966): protein kinase A [K04345; EC 2.7.11.11]
PRKACB (118848983): protein kinase A [K04345; EC 2.7.11.11]
ATF4 (118852245): cyclic AMP-dependent transcription factor ATF-4 [K04374]
MAPT (118846107): (RefSeq) microtubule-associated protein tau isoform X1 [K04380]
CASP9 (118838312): (RefSeq) caspase-9 [K04399; EC 3.4.22.62]
MAP3K5 (118857010): mitogen-activated protein kinase kinase kinase 5 [K04426; EC 2.7.11.25]
MAPK8 (118828245): mitogen-activated protein kinase 8/9/10 (c-Jun N-terminal kinase) [K04440; EC 2.7.11.24]
MAPK9 (118844016): mitogen-activated protein kinase 8/9/10 (c-Jun N-terminal kinase) [K04440; EC 2.7.11.24]
MAPK10 (118852741): mitogen-activated protein kinase 8/9/10 (c-Jun N-terminal kinase) [K04440; EC 2.7.11.24]
TP53 (118856593): tumor protein p53 [K04451]
DDIT3 (118850381): DNA damage-inducible transcript 3 [K04452]
CAMK2G (118828014): calcium/calmodulin-dependent protein kinase (CaM kinase) II [K04515; EC 2.7.11.17]
CAMK2B (118841496): calcium/calmodulin-dependent protein kinase (CaM kinase) II [K04515; EC 2.7.11.17]
CAMK2A (118844613): calcium/calmodulin-dependent protein kinase (CaM kinase) II [K04515; EC 2.7.11.17]
CAMK2D (118854006): calcium/calmodulin-dependent protein kinase (CaM kinase) II [K04515; EC 2.7.11.17]
118829889: ubiquitin-conjugating enzyme E2 L3 [K04552; EC 2.3.2.23]
UBE2L3 (118848017): ubiquitin-conjugating enzyme E2 L3 [K04552; EC 2.3.2.23]
UBE2L6 (118855271): ubiquitin/ISG15-conjugating enzyme E2 L6 [K04553; EC 2.3.2.23]
UBE2G2 (118858755): ubiquitin-conjugating enzyme E2 G2 [K04555; EC 2.3.2.23]
PRKN (118855905): parkin [K04556; EC 2.3.2.31]
118833316: septin 5 [K04557]
SEPTIN5 (118833368): septin 5 [K04557]
SNCAIP (118856468): synphilin-1 [K04558]
SOD1 (118836046): superoxide dismutase, Cu-Zn family [K04565; EC 1.15.1.1]
BCL2L1 (118843633): (RefSeq) bcl-2-like protein 1 isoform X1 [K04570]
GNAI2 (118831208): guanine nucleotide-binding protein G(i) subunit alpha [K04630]
GNAI1 (118851481): guanine nucleotide-binding protein G(i) subunit alpha [K04630]
GNAI3 (118856281): guanine nucleotide-binding protein G(i) subunit alpha [K04630]
GNAS (118840956): guanine nucleotide-binding protein G(s) subunit alpha [K04632]
GNAL (118845734): guanine nucleotide-binding protein G(olf) subunit alpha [K04633]
ITPR1 (118830947): (RefSeq) inositol 1,4,5-trisphosphate receptor type 1 isoform X1 [K04958]
ITPR2 (118849843): inositol 1,4,5-triphosphate receptor type 2 [K04959]
ITPR3 (118856813): (RefSeq) inositol 1,4,5-trisphosphate receptor type 3 [K04960]
RYR3 (118829804): ryanodine receptor 3 [K04963]
SLC6A3 (118833511): solute carrier family 6 (neurotransmitter transporter, dopamine) member 3 [K05036]
UCHL1 (118853784): ubiquitin carboxyl-terminal hydrolase L1 [K05611; EC 3.4.19.12]
NFE2L2 (118836077): nuclear factor erythroid 2-related factor 2 [K05638]
PARK7 (118837624): protein DJ-1 [K05687; EC 3.5.1.124]
PINK1 (118835854): PTEN induced putative kinase 1 [K05688; EC 2.7.11.1]
VDAC1 (118843037): voltage-dependent anion channel protein 1 [K05862]
SLC25A6 (118836114): solute carrier family 25 (mitochondrial adenine nucleotide translocator), member 4/5/6/31 [K05863]
118840413: solute carrier family 25 (mitochondrial adenine nucleotide translocator), member 4/5/6/31 [K05863]
SLC25A31 (118853548): solute carrier family 25 (mitochondrial adenine nucleotide translocator), member 4/5/6/31 [K05863]
SLC25A4 (118854175): solute carrier family 25 (mitochondrial adenine nucleotide translocator), member 4/5/6/31 [K05863]
118856998: solute carrier family 25 (mitochondrial adenine nucleotide translocator), member 4/5/6/31 [K05863]
MFN2 (118836103): mitofusin 2 [K06030; EC 3.6.5.-]
ADRM1 (118841386): 26S proteasome regulatory subunit N13 [K06691]
PSMD9 (118830876): 26S proteasome regulatory subunit N4 [K06693]
118846214: tubulin alpha-1D chain [K07374]
118846251: tubulin alpha-8 chain [K07374]
118848428: tubulin alpha-3 chain [K07374]
118852010: tubulin alpha-1B chain [K07374]
118829841: tubulin beta [K07375]
TUBB2B (118836233): tubulin beta [K07375]
118837789: tubulin beta [K07375]
TUBB4B (118840989): tubulin beta [K07375]
TUBB3 (118841560): tubulin beta [K07375]
TUBB1 (118841950): tubulin beta [K07375]
TUBB6 (118849968): tubulin beta [K07375]
118850031: tubulin beta [K07375]
118853228: tubulin beta [K07375]
TUBB4A (118858556): tubulin beta [K07375]
TUBB (118858597): tubulin beta [K07375]
ADCY5 (118837516): adenylate cyclase type 5 [K08045; EC 4.6.1.1]
SLC18A2 (118830237): MFS transporter, DHA1 family, solute carrier family 18 (vesicular amine transporter), member A1/2 [K08155]
SLC18A1 (118844247): MFS transporter, DHA1 family, solute carrier family 18 (vesicular amine transporter), member A1/2 [K08155]
HTRA2 (118853046): HtrA serine peptidase 2 [K08669; EC 3.4.21.108]
LRRK2 (118850286): leucine-rich repeat kinase 2 [K08844; EC 2.7.11.1]
ERN1 (118847444): serine/threonine-protein kinase/endoribonuclease IRE1 [K08852; EC 2.7.11.1, 3.1.26.-]
EIF2AK3 (118844047): eukaryotic translation initiation factor 2-alpha kinase 3 [K08860; EC 2.7.11.1]
XBP1 (118831060): X box-binding protein 1 [K09027]
ATF6 (118845690): cyclic AMP-dependent transcription factor ATF-6 alpha [K09054]
HSPA5 (118841757): endoplasmic reticulum chaperone BiP [K09490; EC 5.6.1.10]
PPIF (118828788): peptidyl-prolyl isomerase F (cyclophilin D) [K09565; EC 5.2.1.8]
KIF5C (118838021): kinesin family member 5 (plus-end-directed kinesin ATPase) [K10396; EC 5.6.1.3]
KIF5B (118849808): kinesin family member 5 (plus-end-directed kinesin ATPase) [K10396; EC 5.6.1.3]
KIF5A (118850743): kinesin family member 5 (plus-end-directed kinesin ATPase) [K10396; EC 5.6.1.3]
KLC3 (118838239): kinesin light chain [K10407]
KLC1 (118841315): kinesin light chain [K10407]
KLC2 (118854087): kinesin light chain [K10407]
KLC4 (118856539): kinesin light chain [K10407]
KEAP1 (118828234): kelch-like protein 19 [K10456]
118827875: ubiquitin-conjugating enzyme E2 G1 [K10575; EC 2.3.2.23]
UBE2G1 (118847608): ubiquitin-conjugating enzyme E2 G1 [K10575; EC 2.3.2.23]
UBE2J1 (118856690): ubiquitin-conjugating enzyme E2 J1 [K10578; EC 2.3.2.23]
UBA7 (118831672): ubiquitin-activating enzyme E1-like [K10698; EC 6.2.1.45]
SEM1 (118851407): 26 proteasome complex subunit DSS1 [K10881]
NDUFB11 (118837449): NADH dehydrogenase (ubiquinone) 1 beta subcomplex subunit 11 [K11351]
118847342: NADH dehydrogenase (ubiquinone) 1 beta subcomplex subunit 11 [K11351]
NDUFA12 (118850734): NADH dehydrogenase (ubiquinone) 1 alpha subcomplex subunit 12 [K11352]
NDUFA13 (118834081): NADH dehydrogenase (ubiquinone) 1 alpha subcomplex subunit 13 [K11353]
SLC39A2 (118829233): solute carrier family 39 (zinc transporter), member 1/2/3 [K14709]
SLC39A3 (118833517): solute carrier family 39 (zinc transporter), member 1/2/3 [K14709]
SLC39A1 (118848012): solute carrier family 39 (zinc transporter), member 1/2/3 [K14709]
SLC39A4 (118843965): solute carrier family 39 (zinc transporter), member 4 [K14710]
SLC39A5 (118849981): solute carrier family 39 (zinc transporter), member 5 [K14711]
SLC39A6 (118833835): solute carrier family 39 (zinc transporter), member 6 [K14712]
SLC39A7 (118856105): solute carrier family 39 (zinc transporter), member 7 [K14713]
SLC39A8 (118854042): solute carrier family 39 (zinc transporter), member 8 [K14714]
SLC39A9 (118827871): solute carrier family 39 (zinc transporter), member 9 [K14715]
SLC39A10 (118835773): solute carrier family 39 (zinc transporter), member 10 [K14716]
SLC39A11 (118846585): solute carrier family 39 (zinc transporter), member 11 [K14717]
VDAC2 (118828764): voltage-dependent anion channel protein 2 [K15040]
118835581: voltage-dependent anion channel protein 3 [K15041]
VDAC3 (118841769): voltage-dependent anion channel protein 3 [K15041]
MCU (118830246): calcium uniporter protein, mitochondrial [K20858]
DUSP1 (118844142): (RefSeq) dual specificity protein phosphatase 1 [K21278; EC 3.1.3.16, 3.1.3.48]
MFN1 (118846182): mitofusin 1 [K21356; EC 3.6.5.-]
118831429: natural resistance-associated macrophage protein 2 [K21398]
SLC11A2 (118849920): natural resistance-associated macrophage protein 2 [K21398]
